# Notch signaling pathway - Rhinichthys klamathensis goyatoka (western speckled dace)
KEGG pathway rkg04330
Organism: Rhinichthys klamathensis goyatoka (western speckled dace) (Eukaryotes > Animals > Fishes > Cypriniformes)
The steps and any description are KEGG's general ones. This genome's genes are matched to them by orthology.
Class: Environmental Information Processing > Signal transduction

Interactions and regulation (reference wiring, genes placed by orthology):
* rfng/mfng/lfng activates and inhibits notch1b/notch2/notch3.
* notch1b/notch2/notch3 activates dtx1 group (dtx1, dtx3, dtx4b, dtx2, dtx4a, 130086216 [DTX], 130086265 [DTX], si:dkey-3h3.3).
* notch1b/notch2/notch3 is linked to rbpja/rbpjb/rbpjl via Notch intracellular domain.
* rbpja/rbpjb/rbpjl induces expression of hes1 group (hes1, hes4, her2, her15.1, her15.2, her12, 130102140 [HES5], 130102141 [HES5]), heyl/hey1/hey2 and nrarpb/nrarpa.
* rbpja/rbpjb/rbpjl binds snw1.
* dla group (dla, dlb, dld, dll4, dlc) activates notch1b/notch2/notch3.
* jag1a group (jag1a, jag1b, jag2a, jag2b) activates and inhibits notch1b/notch2/notch3.
* adam17b/adam17a activates notch1b/notch2/notch3.
* numb/numbl inhibits notch1b/notch2/notch3.
* itcha/itchb inhibits notch1b/notch2/notch3 by ubiquitination.
* The complex of aph1b/zgc:114200 + psen1/psen2 + psenen + ncstn activates notch1b/notch2/notch3.
* The complex of ep300b group (ep300b, ep300a, crebbpb, crebbpa, kat2a, kat2b) + zmp:0000001236/maml1 activates rbpja/rbpjb/rbpjl.
* dvl1a group (dvl1a, dvl1b, dvl2, dvl3a, 130069957 [DVL], 130071252 [DVL]) inhibits notch1b/notch2/notch3.
* spen/si:ch1073-335m2.2 inhibits rbpja/rbpjb/rbpjl.
* The complex of hdac1 + ctbp2a group (ctbp2a, 130079621 [CTBP], 130084758 [CTBP], 130084783 [CTBP]) inhibits rbpja/rbpjb/rbpjl.
* hes1/hes4 inhibits rbpja/rbpjb/rbpjl.
* The complex of hdac1 + tle3b group (tle3b, tle3a, tle2b, tle2a) inhibits rbpja/rbpjb/rbpjl.
* The complex of hdac1 + cirsr + ncor2 inhibits rbpja/rbpjb/rbpjl.
* nrarpb/nrarpa inhibits rbpja/rbpjb/rbpjl.
* atxn1a group (atxn1a, atxn1l, zmp:0000000926, atxn1b, 130100916 [ATXN1]) inhibits rbpja/rbpjb/rbpjl.

Genes:
* 130069957: segment polarity protein dishevelled [K02353]
* 130071252: segment polarity protein dishevelled [K02353]
* dvl1a (130074400): segment polarity protein dishevelled [K02353]
* dvl1b (130078807): segment polarity protein dishevelled [K02353]
* dvl2 (130091450): segment polarity protein dishevelled [K02353]
* dvl3a (130096649): segment polarity protein dishevelled [K02353]
* notch1b (130072158): Notch 1 [K02599]
* 130079621: uncharacterized protein LOC130079621 isoform X1 [K04496; EC 1.1.1.428]
* 130084758: C-terminal-binding protein 1 isoform X1 [K04496; EC 1.1.1.428]
* 130084783: C-terminal-binding protein 1 [K04496; EC 1.1.1.428]
* ctbp2a (130088997): C-terminal-binding protein 2a isoform X1 [K04496; EC 1.1.1.428]
* tle3b (130079537): transducin-like enhancer protein 3-B isoform X1 [K04497]
* tle3a (130087927): transducin-like enhancer protein 3-A [K04497]
* tle2b (130089168): transducin-like enhancer protein 1 [K04497]
* tle2a (130089169): transducin-like enhancer protein 2a isoform X1 [K04497]
* ep300b (130075991): histone acetyltransferase p300 [K04498; EC 2.3.1.48]
* ep300a (130088613): histone acetyltransferase p300 isoform X1 [K04498; EC 2.3.1.48]
* crebbpb (130095059): CREB binding protein b isoform X1 [K04498; EC 2.3.1.48]
* crebbpa (130103521): CREB-binding protein isoform X1 [K04498; EC 2.3.1.48]
* psen1 (130088867): presenilin-1 isoform X1 [K04505; EC 3.4.23.-]
* psen2 (130087332): presenilin-2 [K04522; EC 3.4.23.-]
* itcha (130077334): itchy E3 ubiquitin protein ligase a isoform X1 [K05632; EC 2.3.2.26]
* itchb (130083753): itchy E3 ubiquitin protein ligase b [K05632; EC 2.3.2.26]
* rfng (130080628): fringe [K05948; EC 2.4.1.222]
* mfng (130089323): fringe [K05948; EC 2.4.1.222]
* lfng (130095028): fringe [K05948; EC 2.4.1.222]
* dla (130070079): delta [K06051]
* dlb (130072610): delta [K06051]
* dld (130084474): delta [K06051]
* dll4 (130089122): delta [K06051]
* dlc (130096685): delta [K06051]
* jag1a (130087334): protein jagged-1a isoform X1 [K06052]
* jag1b (130088294): protein jagged-1b [K06052]
* rbpja (130071389): recombining binding protein suppressor of hairless [K06053]
* rbpjb (130091176): recombining binding protein suppressor of hairless [K06053]
* rbpjl (130104094): recombining binding protein suppressor of hairless [K06053]
* hes1 (130091825): hairy and enhancer of split 1 [K06054]
* hes4 (130102168): hairy and enhancer of split 1 [K06054]
* her2 (130088498): hairy and enhancer of split 5 [K06055]
* her15.1 (130088499): hairy and enhancer of split 5 [K06055]
* her15.2 (130088500): hairy and enhancer of split 5 [K06055]
* 130102140: hairy and enhancer of split 5 [K06055]
* 130102141: hairy and enhancer of split 5 [K06055]
* her12 (130102149): hairy and enhancer of split 5 [K06055]
* numb (130088882): numb [K06057]
* numbl (130095698): numb [K06057]
* dtx1 (130072946): E3 ubiquitin-protein ligase DTX1 [K06058; EC 2.3.2.27]
* dtx3 (130073217): probable E3 ubiquitin-protein ligase DTX3 isoform X1 [K06058; EC 2.3.2.27]
* dtx4b (130084943): E3 ubiquitin-protein ligase DTX4 [K06058; EC 2.3.2.27]
* 130086216: E3 ubiquitin-protein ligase DTX3L-like [K06058; EC 2.3.2.27]
* 130086265: E3 ubiquitin-protein ligase DTX3L-like isoform X1 [K06058; EC 2.3.2.27]
* dtx2 (130086726): probable E3 ubiquitin-protein ligase DTX2 isoform X1 [K06058; EC 2.3.2.27]
* dtx4a (130091397): E3 ubiquitin-protein ligase DTX4a [K06058; EC 2.3.2.27]
* si:dkey-3h3.3 (130103775): E3 ubiquitin-protein ligase DTX3L isoform X1 [K06058; EC 2.3.2.27]
* adam17b (130075457): disintegrin and metalloproteinase domain-containing protein 17 isoform X1 [K06059; EC 3.4.24.86]
* adam17a (130080283): disintegrin and metalloproteinase domain-containing protein 17a isoform X1 [K06059; EC 3.4.24.86]
* zmp:0000001236 (130100536): mastermind [K06061]
* maml1 (130102842): mastermind [K06061]
* kat2a (130071197): histone acetyltransferase [K06062; EC 2.3.1.48]
* kat2b (130085140): histone acetyltransferase [K06062; EC 2.3.1.48]
* snw1 (130096006): SNW domain-containing protein 1 [K06063]
* ncor2 (130102045): nuclear receptor co-repressor 2 [K06065]
* cirsr (130076692): CBF1 interacting corepressor [K06066]
* hdac1 (130106538): histone deacetylase 1/2 [K06067; EC 3.5.1.98]
* psenen (130070682): presenilin enhancer 2 [K06170]
* ncstn (130103355): nicastrin [K06171]
* zgc:114200 (130069384): gamma-secretase subunit APH-1 [K06172]
* aph1b (130101527): gamma-secretase subunit APH-1 [K06172]
* heyl (130069819): hairy and enhancer of split related with YRPW motif [K09091]
* hey1 (130084669): hairy and enhancer of split related with YRPW motif [K09091]
* hey2 (130103234): hairy and enhancer of split related with YRPW motif [K09091]
* notch2 (130086154): Notch 2 [K20994]
* notch3 (130086020): Notch 3 [K20995]
* jag2a (130086799): jagged-2 [K21635]
* jag2b (130097545): jagged-2 [K21635]
* atxn1a (130069812): ataxin-1 [K23616]
* atxn1l (130075612): ataxin-1 [K23616]
* zmp:0000000926 (130094889): ataxin-1 [K23616]
* 130100916: ataxin-1 [K23616]
* atxn1b (130101864): ataxin-1 [K23616]
* si:ch1073-335m2.2 (130072728): Msx2-interacting protein [K25100]
* spen (130102171): Msx2-interacting protein [K25100]
* nrarpb (130072228): Notch-regulated ankyrin repeat-containing protein [K26480]
* nrarpa (130073519): Notch-regulated ankyrin repeat-containing protein [K26480]
